IMP biosynthesis via de novo pathway in Marinobacter vulgaris

Class: Purine metabolism. Proteins placed by automatic annotation (unreviewed entries).

Sub-pathway: IMP from 5-formamido-1-(5-phospho-D-ribosyl)imidazole-4-carboxamide
Step 1 of 1: IMP cyclohydrolase (EC 3.5.4.10); phosphoribosylaminoimidazolecarboxamide formyltransferase (EC 2.1.2.3). Genes: purH (DIT71_01400, A0A2V3ZTB3)
  IMP + H2O = 5-formamido-1-(5-phospho-D-ribosyl)imidazole-4-carboxamide [RHEA:18445]
  (6R)-10-formyltetrahydrofolate + 5-amino-1-(5-phospho-beta-D-ribosyl)imidazole-4-carboxamide = 5-formamido-1-(5-phospho-D-ribosyl)imidazole-4-carboxamide + (6S)-5,6,7,8-tetrahydrofolate [RHEA:22192]

Sub-pathway: N(1)-(5-phospho-D-ribosyl)glycinamide from 5-phospho-alpha-D-ribose 1-diphosphate
Step 1 of 2: amidophosphoribosyltransferase (EC 2.4.2.14). Genes: purF (DIT71_08900, A0A2V3ZMF2)
  5-phospho-beta-D-ribosylamine + L-glutamate + diphosphate = 5-phospho-alpha-D-ribose 1-diphosphate + L-glutamine + H2O [RHEA:14905]
Step 2 of 2: phosphoribosylamine--glycine ligase (EC 6.3.4.13). Genes: purD (DIT71_01395, A0A2V3ZPP0)
  5-phospho-beta-D-ribosylamine + glycine + ATP = N(1)-(5-phospho-beta-D-ribosyl)glycinamide + ADP + phosphate + H(+) [RHEA:17453]

Sub-pathway: N(2)-formyl-N(1)-(5-phospho-D-ribosyl)glycinamide from N(1)-(5-phospho-D-ribosyl)glycinamide (10-formyl THF route)
Step 1 of 1: phosphoribosylglycinamide formyltransferase 1 (EC 2.1.2.2). Genes: purN (DIT71_06435, A0A2V3ZP77)
  N(1)-(5-phospho-beta-D-ribosyl)glycinamide + (6R)-10-formyltetrahydrofolate = N(2)-formyl-N(1)-(5-phospho-beta-D-ribosyl)glycinamide + (6S)-5,6,7,8-tetrahydrofolate + H(+) [RHEA:15053]

Sub-pathway: N(2)-formyl-N(1)-(5-phospho-D-ribosyl)glycinamide from N(1)-(5-phospho-D-ribosyl)glycinamide (formate route)
Step 1 of 1: phosphoribosylglycinamide formyltransferase 2 (EC 6.3.1.21). Genes: purT (DIT71_17105, A0A2V3ZU75)
  N(1)-(5-phospho-beta-D-ribosyl)glycinamide + formate + ATP = N(2)-formyl-N(1)-(5-phospho-beta-D-ribosyl)glycinamide + ADP + phosphate + H(+) [RHEA:24829]

Sub-pathway: 5-amino-1-(5-phospho-D-ribosyl)imidazole from N(2)-formyl-N(1)-(5-phospho-D-ribosyl)glycinamide
Step 1 of 2: phosphoribosylformylglycinamidine synthase (EC 6.3.5.3). Genes: purL (DIT71_17135, A0A2V3ZJD1)
  N(2)-formyl-N(1)-(5-phospho-beta-D-ribosyl)glycinamide + L-glutamine + ATP + H2O = 2-formamido-N(1)-(5-O-phospho-beta-D-ribosyl)acetamidine + L-glutamate + ADP + phosphate + H(+) [RHEA:17129]
Step 2 of 2: phosphoribosylformylglycinamidine cyclo-ligase (EC 6.3.3.1). Genes: purM (DIT71_06440, A0A2V3ZL97)
  2-formamido-N(1)-(5-O-phospho-beta-D-ribosyl)acetamidine + ATP = 5-amino-1-(5-phospho-beta-D-ribosyl)imidazole + ADP + phosphate + H(+) [RHEA:23032]

Sub-pathway: 5-amino-1-(5-phospho-D-ribosyl)imidazole-4-carboxylate from 5-amino-1-(5-phospho-D-ribosyl)imidazole (N5-CAIR route)
Step 1 of 2: 5-(carboxyamino)imidazole ribonucleotide synthase (EC 6.3.4.18). Genes: purK (DIT71_11175, A0A2V3ZZ24)
  5-amino-1-(5-phospho-beta-D-ribosyl)imidazole + hydrogencarbonate + ATP = 5-carboxyamino-1-(5-phospho-D-ribosyl)imidazole + ADP + phosphate + 2 H(+) [RHEA:19317]
Step 2 of 2: 5-(carboxyamino)imidazole ribonucleotide mutase (EC 5.4.99.18). Genes: purE (DIT71_11170, A0A2V3ZKV0)
  5-carboxyamino-1-(5-phospho-D-ribosyl)imidazole + H(+) = 5-amino-1-(5-phospho-D-ribosyl)imidazole-4-carboxylate [RHEA:13193]

Sub-pathway: 5-amino-1-(5-phospho-D-ribosyl)imidazole-4-carboxamide from 5-amino-1-(5-phospho-D-ribosyl)imidazole-4-carboxylate
Step 1 of 2: phosphoribosylaminoimidazolesuccinocarboxamide synthase (EC 6.3.2.6). Genes: purC (DIT71_09500, A0A2V3ZMZ4)
  5-amino-1-(5-phospho-D-ribosyl)imidazole-4-carboxylate + L-aspartate + ATP = (2S)-2-[5-amino-1-(5-phospho-beta-D-ribosyl)imidazole-4-carboxamido]succinate + ADP + phosphate + 2 H(+) [RHEA:22628]
Step 2 of 2: adenylosuccinate lyase (EC 4.3.2.2). Genes: DIT71_10020 (A0A2V3ZKA2)
  N(6)-(1,2-dicarboxyethyl)-AMP = fumarate + AMP [RHEA:16853]
  (2S)-2-[5-amino-1-(5-phospho-beta-D-ribosyl)imidazole-4-carboxamido]succinate = 5-amino-1-(5-phospho-beta-D-ribosyl)imidazole-4-carboxamide + fumarate [RHEA:23920]

Sub-pathway: formate from 10-formyl-5,6,7,8-tetrahydrofolate
Step 1 of 1: formyltetrahydrofolate deformylase (EC 3.5.1.10). Genes: purU (DIT71_06715, A0A2V3ZKJ9)
  (6R)-10-formyltetrahydrofolate + H2O = (6S)-5,6,7,8-tetrahydrofolate + formate + H(+) [RHEA:19833]
